Regulon: ONIVA02G28840 targets (part 3 of 8)
Species: Oryza nivara
Database: PlantRegMap
Method: promoter scan with the factor's binding motif, no further support

Genes with the motif in their promoter, continued:
ONIVA01G11810, ONIVA06G18600, ONIVA10G14350, ONIVA07G08170, ONIVA07G09930, ONIVA04G05550, ONIVA02G12240, ONIVA04G06220, ONIVA11G17160, ONIVA06G30720, ONIVA01G11710, ONIVA05G17340, ONIVA02G26570, ONIVA03G07950, ONIVA07G15810, ONIVA10G17410, ONIVA08G02870, ONIVA12G09540, ONIVA08G24090, ONIVA04G20150, ONIVA03G19550, ONIVA03G36470, ONIVA05G20080, ONIVA07G16720, ONIVA04G26810,
ONIVA04G03060, ONIVA12G06970, ONIVA09G15240, ONIVA09G00770, ONIVA03G07820, ONIVA12G13430, ONIVA02G19260, ONIVA10G18120, ONIVA08G16530, ONIVA05G03020, ONIVA02G33300, ONIVA05G18380, ONIVA06G21920, ONIVA07G14360, ONIVA04G12650, ONIVA12G04620, ONIVA02G27080, ONIVA01G11930, ONIVA08G25740, ONIVA03G18570, ONIVA03G02130, ONIVA07G18100, ONIVA02G07630, ONIVA01G04080, ONIVA03G03790,
ONIVA11G11610, ONIVA06G06310, ONIVA01G43750, ONIVA07G08510, ONIVA07G16650, ONIVA05G00890, ONIVA02G19440, ONIVA01G47410, ONIVA12G02360, ONIVA07G19670, ONIVA11G00030, ONIVA01G04220, ONIVA05G04600, ONIVA03G22100, EPlONIG00000001764, ONIVA02G13440, ONIVA01G34670, ONIVA03G11610, ONIVA01G46200, ONIVA10G19290, ONIVA08G25520, ONIVA06G04050, ONIVA03G42610, ONIVA02G13490, ONIVA03G21480,
ONIVA03G27030, ONIVA09G19670, ONIVA09G15400, ONIVA07G01500, ONIVA05G25940, ONIVA03G19860, ONIVA05G09150, ONIVA10G21850, ONIVA01G11430, ONIVA11G14560, ONIVA01G44710, ONIVA03G35910, ONIVA02G03320, ONIVA04G17010, ONIVA01G15830, ONIVA10G01460, ONIVA07G03090, ONIVA01G13990, ONIVA06G20350, ONIVA06G06780, ONIVA02G10440, ONIVA03G03690, ONIVA02G24040, ONIVA01G06960, ONIVA01G07430,
ONIVA02G38230, ONIVA01G15880, ONIVA06G20580, ONIVA12G02880, ONIVA01G15470, ONIVA07G20160, ONIVA08G07920, ONIVA06G00050, ONIVA03G39070, ONIVA10G20840, ONIVA06G01200, ONIVA04G18350, ONIVA07G24960, ONIVA02G01630, ONIVA06G22280, ONIVA06G18030, ONIVA05G03460, ONIVA04G21010, EPlONIG00000000111, ONIVA01G20160, ONIVA06G08220, EPlONIG00000001349, ONIVA09G06750, ONIVA02G29810, ONIVA02G40870,
ONIVA04G28410, ONIVA06G19150, ONIVA12G12590, ONIVA02G31930, ONIVA07G02490, ONIVA12G08690, ONIVA06G11960, ONIVA09G12770, ONIVA06G11020, ONIVA06G04330, ONIVA12G11990, ONIVA01G25090, ONIVA04G09910, ONIVA06G30870, ONIVA03G26560, ONIVA07G06360, ONIVA10G03140, ONIVA01G07910, ONIVA03G19220, ONIVA12G08430, ONIVA04G04640, ONIVA10G15860, ONIVA09G18250, ONIVA06G04320, ONIVA01G08490,
ONIVA05G23470, ONIVA03G19450, ONIVA11G17630, ONIVA01G41150, ONIVA01G45350, ONIVA10G16140, ONIVA01G13290, ONIVA01G06770, ONIVA11G16480, ONIVA06G30230, ONIVA07G09280, ONIVA08G01770, ONIVA06G00230, ONIVA02G15060, ONIVA05G25920, ONIVA07G18520, ONIVA08G05060, ONIVA06G18730, ONIVA10G02200, ONIVA02G35780, ONIVA04G01250, ONIVA01G48750, ONIVA10G00020, ONIVA10G05300, ONIVA02G07490,
ONIVA08G17750, ONIVA07G21440, ONIVA03G39520, ONIVA12G04470, ONIVA05G09140, ONIVA08G14920, ONIVA01G10030, ONIVA09G08300, ONIVA09G12190, ONIVA02G31600, ONIVA05G12840, ONIVA02G13850, ONIVA06G14020, ONIVA12G12800, ONIVA07G12490, ONIVA03G37110, ONIVA12G06830, ONIVA05G12620, ONIVA06G02410, ONIVA04G02780, ONIVA05G02880, ONIVA06G22530, ONIVA06G08760, ONIVA12G15800, ONIVA05G22480,
ONIVA01G12930, ONIVA03G24480, ONIVA04G10340, ONIVA01G06380, ONIVA06G03190, ONIVA06G11120, ONIVA06G04800, ONIVA04G29430, ONIVA03G42360, ONIVA01G11820, ONIVA06G08010, ONIVA07G14430, ONIVA02G23330, ONIVA05G13490, EPlONIG00000000407, ONIVA01G19140, ONIVA03G42350, ONIVA04G12980, ONIVA02G18820, ONIVA07G01860, ONIVA06G14930, ONIVA08G09060, ONIVA02G04970, ONIVA03G07810, ONIVA05G09470,
ONIVA10G16460, ONIVA06G26820, ONIVA03G11530, ONIVA01G09550, ONIVA07G13650, ONIVA01G36630, ONIVA02G38430, ONIVA07G00380, ONIVA03G22420, ONIVA08G10810, ONIVA06G21640, ONIVA02G28810, ONIVA01G34860, ONIVA02G16410, ONIVA01G35490, ONIVA07G20220, ONIVA12G12470, ONIVA03G15120, ONIVA09G18330, ONIVA11G08690, ONIVA12G15460, ONIVA10G20230, ONIVA05G26920, ONIVA01G27970, ONIVA01G33890,
ONIVA11G11410, ONIVA08G26430, ONIVA11G11910, ONIVA08G18800, ONIVA04G25140, ONIVA12G11490, ONIVA09G18020, ONIVA07G26560, ONIVA02G17330, ONIVA11G12070, ONIVA03G12190, ONIVA10G19040, ONIVA02G06080, ONIVA06G02320, ONIVA02G40550, ONIVA10G00070, ONIVA01G38370, ONIVA09G15900, ONIVA03G08330, ONIVA11G05850, ONIVA01G41970, ONIVA04G11270, ONIVA09G10010, ONIVA05G06170, ONIVA09G04750,
ONIVA08G09360, ONIVA03G29540, ONIVA03G05600, ONIVA12G13900, ONIVA10G21740, ONIVA03G24040, ONIVA04G22320, ONIVA10G13010, ONIVA08G00430, ONIVA03G42620, ONIVA12G12450, ONIVA01G05990, ONIVA06G12200, ONIVA06G18960, ONIVA05G17010, ONIVA02G41090, ONIVA01G48130, ONIVA11G13210, ONIVA01G41850, ONIVA01G00870, ONIVA08G18210, ONIVA07G11850, ONIVA08G09950, ONIVA03G39100, ONIVA08G21160,
ONIVA01G37850, ONIVA01G06330, ONIVA01G09880, ONIVA12G00380, ONIVA06G11680, ONIVA04G10000, ONIVA07G22870, ONIVA03G01940, ONIVA02G34380, ONIVA06G09590, ONIVA08G13200, ONIVA04G00770, ONIVA08G02080, ONIVA07G24200, ONIVA07G16470, ONIVA01G50550, ONIVA01G23090, ONIVA10G19610, ONIVA11G08090, ONIVA05G06440, ONIVA05G21720, ONIVA01G19030, ONIVA01G08270, ONIVA06G01480, ONIVA06G00750,
ONIVA04G10200, ONIVA11G13140, ONIVA01G05040, ONIVA11G10150, ONIVA08G22920, ONIVA08G18600, ONIVA09G08070, ONIVA01G34800, ONIVA02G20480, ONIVA03G32200, ONIVA12G12240, ONIVA03G26210, ONIVA11G22160, ONIVA12G05910, ONIVA01G48860, ONIVA11G16050, ONIVA04G21690, ONIVA02G07460, ONIVA04G21910, ONIVA03G20830, ONIVA12G04500, ONIVA02G09920, ONIVA04G20830, ONIVA01G28980, ONIVA07G01050,
ONIVA07G15400, ONIVA07G18140, ONIVA11G15770, ONIVA01G40780, ONIVA06G10140, ONIVA05G08320, ONIVA07G02290, ONIVA06G20270, ONIVA06G06070, ONIVA01G34510, ONIVA09G18720, ONIVA02G23090, ONIVA01G24500, ONIVA05G28310, ONIVA08G08690, ONIVA02G12150, ONIVA03G12840, ONIVA05G05270, ONIVA01G29270, ONIVA04G27870, ONIVA01G16080, ONIVA03G19600, ONIVA12G03490, ONIVA03G07050, ONIVA02G14330,
ONIVA09G02950, ONIVA10G15840, ONIVA02G01300, ONIVA02G32260, ONIVA03G31600, ONIVA01G33200, ONIVA04G10310, ONIVA01G12400, ONIVA05G24300, ONIVA01G30360, ONIVA11G03680, ONIVA10G15180, ONIVA03G34390, ONIVA01G19510, EPlONIG00000000485, ONIVA01G18000, ONIVA07G06290, ONIVA09G07220, ONIVA06G05680, ONIVA04G29390, ONIVA04G24770, ONIVA03G33070, ONIVA12G03720, ONIVA02G22980, ONIVA01G47150,
ONIVA05G03920, ONIVA03G27560, ONIVA08G08760, ONIVA12G18280, ONIVA02G15190, ONIVA10G12110, ONIVA06G05190, ONIVA01G20910, ONIVA10G01260, ONIVA08G02740, ONIVA02G20800, ONIVA09G12700, ONIVA10G17350, ONIVA03G28010, ONIVA05G08640, ONIVA12G06350, ONIVA07G00780, ONIVA02G16760, ONIVA10G01590, ONIVA06G25660, ONIVA01G09640, ONIVA06G19000, EPlONIG00000000934, ONIVA03G30590, ONIVA04G16390,
ONIVA06G18810, ONIVA11G17310, ONIVA02G20160, ONIVA03G35300, ONIVA08G11910, ONIVA01G01020, ONIVA03G18120, ONIVA11G00830, ONIVA03G19060, ONIVA01G07070, ONIVA03G06580, ONIVA04G14670, ONIVA10G21630, ONIVA06G10480, ONIVA10G07520, ONIVA06G31200, ONIVA06G03220, ONIVA07G09510, ONIVA05G00310, ONIVA03G36120, ONIVA03G38380, ONIVA01G22620, ONIVA12G11610, ONIVA01G03050, ONIVA02G23960,
ONIVA09G00800, ONIVA06G28760, ONIVA01G37120, ONIVA03G38970, ONIVA10G10650, ONIVA04G07530, ONIVA04G15850, ONIVA08G02550, ONIVA07G23840, ONIVA07G06410, ONIVA05G27890, ONIVA07G02390, ONIVA02G20680, ONIVA05G16580, ONIVA03G10770, ONIVA06G21010, ONIVA06G25790, ONIVA03G38750, ONIVA06G14460, ONIVA03G34380, ONIVA05G26550, ONIVA03G07170, ONIVA08G21770, ONIVA02G08620, ONIVA06G29910,
ONIVA01G06420, ONIVA11G05590, ONIVA01G45900, ONIVA08G09860, ONIVA02G29990, ONIVA10G08650, ONIVA05G02190, ONIVA08G07500, ONIVA01G01370, ONIVA02G41000, ONIVA01G06220, ONIVA04G12790, ONIVA01G13930, ONIVA01G51290, ONIVA05G15830, ONIVA03G37570, ONIVA08G19560, ONIVA01G05390, ONIVA07G20790, ONIVA05G29040, ONIVA08G14040, ONIVA07G16060, ONIVA03G39580, EPlONIG00000001662, ONIVA10G12950,
ONIVA11G14920, ONIVA10G09020, ONIVA04G24910, ONIVA07G02860, ONIVA11G05310, ONIVA05G08080, ONIVA04G07730, ONIVA10G05980, ONIVA09G19820, ONIVA12G17780, ONIVA03G26880, ONIVA10G03750, ONIVA11G06320, ONIVA05G04980, ONIVA10G07170, ONIVA08G17440, ONIVA03G22580, ONIVA08G19080, ONIVA05G19260, ONIVA11G03180, ONIVA03G29470, ONIVA08G24970, ONIVA07G14170, ONIVA01G03960, ONIVA02G06290,
ONIVA02G41270, ONIVA09G14690, ONIVA03G42590, ONIVA02G18340, ONIVA05G07660, ONIVA01G05290, ONIVA07G23810, ONIVA04G11570, ONIVA03G27970, ONIVA02G24800, ONIVA04G22390, ONIVA09G05580, ONIVA08G16000, ONIVA02G01650, ONIVA04G00870, ONIVA10G13540, ONIVA01G37160, ONIVA04G09580, ONIVA01G31490, ONIVA03G31040, ONIVA03G03460, ONIVA06G19740, ONIVA02G05530, ONIVA04G11660, ONIVA01G29850,
ONIVA08G14550, ONIVA07G00070, ONIVA11G02570, ONIVA01G09800, ONIVA07G08030, ONIVA03G31330, ONIVA04G02760, ONIVA01G33250, ONIVA01G12470, ONIVA06G17890, ONIVA04G21160, ONIVA02G11900, ONIVA01G10960, ONIVA11G09630, ONIVA01G39560, ONIVA02G05550, ONIVA03G29490, ONIVA03G18260, ONIVA05G06270, ONIVA07G23190, ONIVA05G22450, ONIVA11G00320, ONIVA02G30990, ONIVA11G19310, ONIVA06G26970,
ONIVA05G10120, ONIVA03G24210, ONIVA11G08010, ONIVA12G03450, ONIVA04G29410, ONIVA02G36020, ONIVA11G15320, ONIVA07G10170, ONIVA09G08790, ONIVA03G42200, ONIVA12G04630, ONIVA11G02370, ONIVA02G08740, ONIVA05G17440, ONIVA03G22690, ONIVA06G24330, ONIVA01G34090, ONIVA04G21780, ONIVA06G14360, ONIVA03G01750, ONIVA02G14120, ONIVA04G03630, ONIVA02G37830, ONIVA07G05150, ONIVA06G17070,
ONIVA12G05030, ONIVA02G29210, ONIVA06G27210, ONIVA07G12610, ONIVA03G37400, ONIVA02G14880, ONIVA07G02040, ONIVA08G04260, ONIVA06G20390, ONIVA07G16950, ONIVA03G22910, ONIVA04G02440, ONIVA05G01320, ONIVA03G39990, ONIVA03G04940, ONIVA04G03900, ONIVA02G23750, ONIVA03G43440, ONIVA09G11380, ONIVA03G28580, ONIVA09G11920, ONIVA08G09850, EPlONIG00000001567, ONIVA08G02110, ONIVA07G20070,
ONIVA06G24950, ONIVA12G02840, ONIVA08G04640, ONIVA02G10050, ONIVA08G07640, ONIVA04G02130, ONIVA01G04590, ONIVA05G09110, ONIVA06G14980, ONIVA10G12320, ONIVA06G11400, ONIVA06G31100, ONIVA09G16680, ONIVA05G20870, ONIVA07G26440, ONIVA03G03900, ONIVA04G10280, ONIVA06G25190, ONIVA11G22570, ONIVA12G04670, ONIVA06G13840, ONIVA03G38670, ONIVA10G00380, ONIVA05G03110, ONIVA10G06830,
ONIVA01G45250, ONIVA07G03180, ONIVA02G29400, ONIVA09G17070, ONIVA05G04140, ONIVA03G25180, ONIVA03G28640, ONIVA01G18820, ONIVA04G02690, ONIVA10G21000, ONIVA04G06980, ONIVA07G14720, ONIVA02G28440, ONIVA08G16370, ONIVA08G25090, ONIVA02G04460, ONIVA08G06030, ONIVA03G07220, ONIVA02G16800, ONIVA02G36580, ONIVA03G02140, ONIVA04G20330, ONIVA06G15300, ONIVA09G04560, ONIVA02G14560,
ONIVA10G10430, ONIVA07G09530, ONIVA03G31690, ONIVA07G19550, ONIVA05G29080, ONIVA09G17580, ONIVA06G14260, ONIVA10G12500, ONIVA05G23400, ONIVA03G42080, ONIVA03G29100, ONIVA08G01690, ONIVA12G05280, ONIVA07G02790, ONIVA03G28800, ONIVA08G16670, ONIVA01G38940, ONIVA06G27830, ONIVA07G09290, ONIVA02G07050, ONIVA02G00580, ONIVA09G13530, ONIVA03G18580, ONIVA04G25560, ONIVA02G07360,
ONIVA05G29990, ONIVA03G04710, ONIVA06G11200, ONIVA01G44820, ONIVA04G27970, ONIVA02G05950, ONIVA08G04100, ONIVA10G19890, ONIVA08G22890, ONIVA02G37110, ONIVA02G26370, ONIVA09G13330, ONIVA12G13990, ONIVA02G10570, ONIVA06G25580, ONIVA05G00650, ONIVA11G15440, ONIVA08G18630, ONIVA07G25840, ONIVA11G15140, ONIVA03G20620, ONIVA03G42430, ONIVA02G12160, ONIVA04G22710, ONIVA01G24220,
ONIVA02G38410, ONIVA05G17140, ONIVA04G27780, ONIVA04G21900, ONIVA08G15230, ONIVA05G22320, ONIVA12G00260, ONIVA04G29580, ONIVA11G04800, ONIVA02G17070, ONIVA12G03020, ONIVA03G16950, ONIVA04G17810, ONIVA10G01340, ONIVA01G50150, ONIVA07G24120, ONIVA03G13600, ONIVA12G02490, ONIVA04G27610, ONIVA06G11080, ONIVA06G09100, ONIVA03G43260, ONIVA08G23860, ONIVA11G14660, ONIVA03G42870,
ONIVA07G12710, ONIVA01G02530, ONIVA08G03940, ONIVA05G25970, ONIVA03G14740, ONIVA10G11820, EPlONIG00000001068, ONIVA02G18050, ONIVA10G08710, ONIVA10G10420, ONIVA04G01340, ONIVA09G00640, ONIVA05G07130, ONIVA09G07480, ONIVA06G24200, ONIVA05G08370, ONIVA04G20570, ONIVA03G28960, ONIVA12G05950, ONIVA07G06490, ONIVA05G13450, ONIVA07G05570, ONIVA05G00720, ONIVA07G10370, ONIVA01G14370,
ONIVA01G42810, ONIVA04G15310, ONIVA06G26310, ONIVA01G16070, ONIVA02G17460, ONIVA06G04110, ONIVA03G29010, ONIVA01G52000, ONIVA07G19880, ONIVA11G06950, ONIVA02G37950, ONIVA03G32860, ONIVA02G13750, ONIVA08G18160, ONIVA08G21680, ONIVA11G04210, ONIVA01G14050, ONIVA04G03070, ONIVA07G09820, ONIVA07G12370, ONIVA08G22550, ONIVA05G24930, ONIVA03G27720, ONIVA02G37460, ONIVA01G06150,
ONIVA06G26960, ONIVA08G26810, ONIVA09G07900, ONIVA01G18520, ONIVA05G07240, ONIVA04G03710, ONIVA05G14120, ONIVA10G07460, ONIVA06G20510, ONIVA10G07250, ONIVA02G19360, ONIVA04G21730, ONIVA12G01490, ONIVA04G24580, ONIVA09G01780, ONIVA07G20250, ONIVA01G37640, ONIVA05G19630, ONIVA11G05260, ONIVA04G15830, ONIVA09G17720, ONIVA07G19150, ONIVA09G20380, ONIVA05G21300, ONIVA01G33840,
ONIVA03G02810, ONIVA01G43690, ONIVA01G07660, ONIVA12G15950, ONIVA01G04480, ONIVA11G12690, ONIVA05G02600, ONIVA05G26700, ONIVA08G00620, ONIVA03G30140, ONIVA07G10320, ONIVA01G00890, ONIVA08G13890, ONIVA02G21560, ONIVA06G10310, ONIVA04G06690, ONIVA02G05870, ONIVA12G13620, ONIVA05G17720, ONIVA01G35890, ONIVA03G05840, ONIVA01G43470, ONIVA01G44980, ONIVA11G15690, EPlONIG00000001474,
ONIVA05G05950, ONIVA07G19930, ONIVA02G00990, ONIVA09G00220, ONIVA02G19600, ONIVA08G02770, ONIVA08G03810, ONIVA12G13820, ONIVA04G25170, ONIVA01G47450, ONIVA02G33530, ONIVA03G14990, ONIVA06G09540, ONIVA04G26920, ONIVA01G46310, ONIVA08G12590, EPlONIG00000000247, ONIVA08G05890, ONIVA04G01860, ONIVA10G09920, ONIVA09G20240, ONIVA09G08610, ONIVA01G37830, ONIVA07G08150, ONIVA09G09900,
ONIVA03G08920, ONIVA02G14250, ONIVA02G11890, ONIVA10G21010, ONIVA07G18120, ONIVA03G01840, ONIVA01G08230, ONIVA01G26990, ONIVA07G04800, ONIVA03G11050, ONIVA06G14570, ONIVA04G19090, ONIVA08G16450, ONIVA07G25460, ONIVA03G12700, ONIVA01G34220, ONIVA01G29430, ONIVA08G00320, ONIVA04G17690, ONIVA01G27000, ONIVA07G14980, ONIVA11G04460, ONIVA04G10720, ONIVA05G22790, ONIVA11G09320,
ONIVA05G14200, ONIVA01G33910, ONIVA10G15340, ONIVA09G00790, ONIVA08G10040, ONIVA01G11980, ONIVA08G14690, ONIVA01G11370, ONIVA06G29450, ONIVA04G18250, ONIVA03G35060, ONIVA12G15770, ONIVA08G03720, ONIVA07G12170, ONIVA10G07670, ONIVA09G18350, ONIVA02G38120, ONIVA04G06760, ONIVA09G17880, ONIVA08G15920, ONIVA02G01620, ONIVA03G33260, ONIVA03G21280, ONIVA10G07360, ONIVA10G16700,
ONIVA10G15300, ONIVA03G24390, ONIVA09G09220, ONIVA10G22090, ONIVA03G12530, ONIVA04G11590, ONIVA12G16530, ONIVA08G13310, ONIVA01G21320, ONIVA11G14690, ONIVA12G07290, ONIVA05G10200, ONIVA06G01920, ONIVA07G12880, ONIVA07G23120, ONIVA09G01300, ONIVA09G11190, ONIVA02G12040, ONIVA12G18030, ONIVA04G24120, ONIVA08G19020, ONIVA11G15330, ONIVA04G11750, ONIVA04G04850, ONIVA09G04610,
ONIVA07G14310, ONIVA12G07250, ONIVA05G17230, ONIVA02G02270, ONIVA11G03160, ONIVA03G32330, ONIVA01G43250, ONIVA09G08730, ONIVA01G38160, ONIVA03G14530, ONIVA08G02350, ONIVA09G00700, ONIVA09G16470, ONIVA01G08300, ONIVA09G08720, ONIVA03G35340, ONIVA04G28030, ONIVA01G46530, ONIVA07G23550, ONIVA09G16040, ONIVA12G16100, ONIVA04G03880, ONIVA08G25560, ONIVA04G19530, ONIVA06G08690,
ONIVA02G22270, ONIVA08G16780, ONIVA01G17980, ONIVA04G09180, ONIVA01G34070, ONIVA10G06210, ONIVA12G01460, ONIVA05G08410, ONIVA03G24350, ONIVA03G00570, ONIVA07G19380, ONIVA09G01980, ONIVA03G40600, ONIVA07G22410, ONIVA05G18710, ONIVA03G04210, ONIVA06G08740, ONIVA07G07990, ONIVA08G18090, ONIVA05G25580, ONIVA03G09880, ONIVA09G09640, ONIVA08G19150, ONIVA11G07200, ONIVA03G20110,
ONIVA02G14160, ONIVA03G15980, ONIVA08G16750, ONIVA05G05580, ONIVA01G05450, ONIVA09G16600, ONIVA05G02310, ONIVA01G38170, ONIVA01G06900, ONIVA01G09950, ONIVA08G15940, ONIVA06G10160, ONIVA06G11630, ONIVA04G02180, ONIVA10G10350, ONIVA05G13240, ONIVA03G40710, ONIVA04G04440, ONIVA03G35940, ONIVA05G00060, ONIVA08G11430, ONIVA05G01770, ONIVA07G08660, ONIVA07G10160, ONIVA06G20800,
ONIVA08G09220, ONIVA09G12560, ONIVA02G00330, ONIVA01G51520, ONIVA02G34600, ONIVA03G01170, ONIVA11G18020, ONIVA02G35250, ONIVA03G18700, ONIVA02G02100, ONIVA05G15290, ONIVA05G05800, ONIVA05G04510, ONIVA09G12890, ONIVA05G14560, ONIVA08G08990, ONIVA04G06880, ONIVA06G23770, ONIVA12G12420, ONIVA06G06870, ONIVA03G02840, ONIVA09G16520, ONIVA02G35180, ONIVA12G01330, ONIVA05G01160,
ONIVA06G09490, ONIVA04G05490, ONIVA05G19310, ONIVA06G06050, ONIVA06G20530, ONIVA04G05520, ONIVA07G05110, ONIVA03G16100, ONIVA07G26110, ONIVA08G20920, ONIVA02G26780, ONIVA01G29450, ONIVA02G19770, ONIVA12G03420, ONIVA02G26020, ONIVA01G47700, ONIVA08G08250, ONIVA05G05290, ONIVA10G04190, ONIVA05G08120, ONIVA03G20220, ONIVA08G01940, ONIVA05G07220, ONIVA01G19480, ONIVA01G07980,
ONIVA11G01430, ONIVA09G08010, ONIVA04G22340, ONIVA04G27850, ONIVA08G02460, ONIVA01G07060, ONIVA02G05890, ONIVA04G28870, ONIVA01G46320, ONIVA11G16490, ONIVA11G07720, ONIVA01G20270, ONIVA04G04990, ONIVA08G01610, ONIVA12G13250, ONIVA01G50910, ONIVA01G12890, ONIVA01G06030, ONIVA02G31570, ONIVA10G15210, ONIVA10G10330, ONIVA05G07330, ONIVA04G15000, ONIVA06G12800, ONIVA01G48390,
ONIVA01G34200, ONIVA06G02740, ONIVA09G01020, ONIVA02G25550, ONIVA03G31020, ONIVA09G12710, ONIVA01G44580, ONIVA02G27490, ONIVA09G13970, ONIVA08G24830, EPlONIG00000001136, ONIVA03G09220, ONIVA06G27940, ONIVA03G23900, ONIVA01G50990, ONIVA07G00640, ONIVA10G03930, ONIVA08G13630, ONIVA08G12190, ONIVA07G19640, ONIVA07G26340, ONIVA10G04420, ONIVA01G08160, ONIVA03G12600, ONIVA02G40270,
ONIVA08G10770, ONIVA03G38390, ONIVA05G13870, ONIVA08G07130, ONIVA05G26970, ONIVA09G13720, EPlONIG00000001706, ONIVA01G07400, ONIVA08G24240, ONIVA02G23110, ONIVA03G10870, ONIVA10G19880, ONIVA03G36110, ONIVA02G10600, ONIVA02G03200, ONIVA01G08240, ONIVA03G08630, ONIVA05G24100, ONIVA03G38350, ONIVA06G13500, ONIVA08G17570, ONIVA05G19680, ONIVA10G07010, ONIVA07G19610, ONIVA07G00670,
ONIVA10G16890, ONIVA04G10260, ONIVA01G10800, ONIVA02G06900, ONIVA08G15700, ONIVA01G25530, ONIVA01G13060, ONIVA04G11740, ONIVA03G18290, ONIVA02G08960, ONIVA01G32140, ONIVA06G27950, ONIVA09G17370, ONIVA02G06310, ONIVA12G14870, ONIVA08G18310, ONIVA10G17550, ONIVA07G05430, ONIVA10G05100, ONIVA02G08240, ONIVA11G22150, ONIVA09G14160, ONIVA10G04170, ONIVA02G40340, ONIVA11G21350,
ONIVA07G07220, ONIVA04G01240, ONIVA03G16230, ONIVA02G32530, ONIVA05G04020, ONIVA03G39660, ONIVA08G02970, ONIVA01G38830, ONIVA08G10650, ONIVA08G21490, ONIVA02G31840, ONIVA03G34950, ONIVA02G18350, ONIVA03G42580, ONIVA07G21880, ONIVA01G14350, ONIVA12G03790, ONIVA04G26740, ONIVA10G08450, ONIVA04G09130, ONIVA07G21780, ONIVA01G43100, ONIVA11G06800, ONIVA01G27070, ONIVA06G25760,
ONIVA05G22240, ONIVA02G12400, ONIVA10G00170, ONIVA11G07850, ONIVA07G05930, ONIVA05G26180, ONIVA07G22830, ONIVA03G24010, ONIVA11G15660, ONIVA03G20360, ONIVA02G22450, ONIVA09G15680, ONIVA12G15210, ONIVA03G39430, ONIVA11G01620, ONIVA04G07090, ONIVA10G21530, ONIVA11G00650, ONIVA02G25450, ONIVA04G16680, ONIVA01G36490, ONIVA04G24350, ONIVA01G07180, ONIVA05G27680, ONIVA09G20140,
ONIVA12G12190, ONIVA03G19250, ONIVA05G07350, ONIVA08G06170, ONIVA11G10840, ONIVA08G16980, ONIVA12G13320, ONIVA02G36150, ONIVA11G22310, ONIVA03G33010, ONIVA01G45640, ONIVA06G10640, ONIVA03G33330, ONIVA04G07600, ONIVA12G05380, ONIVA01G02730, ONIVA08G01380, ONIVA08G24070, ONIVA01G38250, ONIVA11G21050, ONIVA05G00170, ONIVA04G04360, ONIVA08G06480, ONIVA03G25500, ONIVA08G02920,
ONIVA01G17290, ONIVA02G15500, ONIVA03G23400, ONIVA03G20990, ONIVA07G18010, ONIVA04G16790, ONIVA07G02660, ONIVA03G18340, ONIVA09G12520, ONIVA09G05320, ONIVA04G10320, ONIVA03G41720, ONIVA01G28820, ONIVA02G27930, ONIVA06G12450, ONIVA07G06790, ONIVA01G04170, ONIVA06G25450, ONIVA07G22890, ONIVA06G04830, ONIVA03G00580, ONIVA09G00120, ONIVA04G03690, ONIVA03G39610, ONIVA03G26580,
ONIVA05G18400, ONIVA01G04470, ONIVA12G12840, ONIVA01G22280, ONIVA01G41910, ONIVA03G37000, ONIVA08G10660, ONIVA12G00250, ONIVA01G07200, ONIVA09G19090, ONIVA05G05220, ONIVA07G09950, ONIVA06G20880, ONIVA11G05220, ONIVA01G24440, ONIVA01G00060, ONIVA07G05130, ONIVA11G22360, ONIVA01G15660, ONIVA10G07690, ONIVA03G18730, ONIVA11G01120, ONIVA12G15550, ONIVA06G11110, ONIVA07G05270,
ONIVA02G25960, ONIVA07G24870, ONIVA06G02960, ONIVA03G34920, ONIVA03G27060, ONIVA09G09380, ONIVA04G10180, ONIVA03G11710, EPlONIG00000001821, ONIVA12G13840, ONIVA04G28200, ONIVA02G16010, ONIVA01G36860, ONIVA03G09950, ONIVA04G25950, ONIVA06G13170, ONIVA04G28600, ONIVA07G03580, ONIVA08G00860, ONIVA10G12730, ONIVA04G21460, ONIVA03G38400, ONIVA01G45720, ONIVA03G17590, ONIVA05G13470,
ONIVA01G34010, ONIVA11G16370, ONIVA07G11940, ONIVA01G21040, ONIVA06G29710, ONIVA04G24000, ONIVA05G11290, ONIVA12G15850, ONIVA02G22910, ONIVA07G06010, ONIVA04G05380, ONIVA10G07530, ONIVA05G25840, ONIVA05G10320, ONIVA02G03530, ONIVA07G24740, ONIVA12G14750, ONIVA08G21200, ONIVA05G19750, ONIVA08G14730, ONIVA06G22100, ONIVA06G25150, ONIVA07G02630, ONIVA05G28480, ONIVA02G20410,
ONIVA01G43760, ONIVA05G27970, ONIVA05G19930, ONIVA01G12610, ONIVA02G04660, ONIVA07G04530, ONIVA03G20050, ONIVA07G14510, ONIVA02G15480, ONIVA12G08290, ONIVA08G13250, ONIVA09G01310, ONIVA12G17650, ONIVA02G21000, ONIVA03G18020, ONIVA01G08720, ONIVA09G13450, ONIVA02G15900, ONIVA01G01380, ONIVA01G46340, ONIVA01G31040, ONIVA05G24230, ONIVA01G51270, ONIVA05G06870, ONIVA04G22470,
ONIVA02G35490, ONIVA07G09100, ONIVA09G04690, ONIVA06G15690, ONIVA07G19340, ONIVA03G16810, ONIVA03G43700, ONIVA06G28160, ONIVA11G00230, ONIVA02G33320, ONIVA03G43850, ONIVA08G09090, ONIVA11G08350, ONIVA11G22330, ONIVA04G11210, ONIVA01G52200, ONIVA11G18940, ONIVA07G08020, ONIVA10G00840, ONIVA05G08920, ONIVA05G11950, ONIVA06G02640, ONIVA01G24110, ONIVA03G03160, ONIVA01G11660,
ONIVA04G06230, ONIVA07G06150, ONIVA01G07680, ONIVA06G16670, ONIVA06G27200, ONIVA07G24350, ONIVA12G09670, ONIVA03G28060, ONIVA07G08640, ONIVA09G03530, ONIVA04G13540, ONIVA01G48660, ONIVA02G20390, ONIVA01G46100, ONIVA01G33700, ONIVA07G13140, ONIVA04G19020, ONIVA03G01770, ONIVA04G12170, ONIVA06G05410, ONIVA08G07350, ONIVA05G29760, ONIVA12G01190, ONIVA03G20090, ONIVA05G02470,
ONIVA05G06480, ONIVA12G11770, ONIVA12G15940, ONIVA03G15150, ONIVA07G02990, ONIVA02G03220, ONIVA01G29380, ONIVA06G15000, ONIVA03G31650, ONIVA01G21560, ONIVA10G07760, ONIVA11G08310, ONIVA03G22750, ONIVA02G00350, ONIVA06G26370, ONIVA02G25840, ONIVA04G27640, ONIVA02G19980, ONIVA09G19690, ONIVA10G09210, ONIVA08G25720, ONIVA02G09780, ONIVA03G20560, ONIVA06G25260, ONIVA02G29890,
ONIVA08G13040, ONIVA01G32950, ONIVA02G14130, ONIVA09G19510, ONIVA04G08590, ONIVA11G23260, ONIVA01G16880, ONIVA06G29720, ONIVA05G23680, ONIVA01G06570, ONIVA02G11540, ONIVA02G33860, ONIVA11G18810, ONIVA03G09960, ONIVA06G08180, ONIVA05G13070, ONIVA02G29640, ONIVA02G34440, ONIVA01G08910, ONIVA01G41400, ONIVA04G08090, ONIVA12G14190, ONIVA06G11300, ONIVA01G29800, ONIVA01G11600,
ONIVA01G04820, ONIVA02G14590, ONIVA02G01200, ONIVA02G10020, ONIVA01G34420, ONIVA03G37850, ONIVA04G26260, ONIVA02G01820, ONIVA10G12620, ONIVA02G36250, ONIVA05G24580, ONIVA07G14220, ONIVA01G00290, ONIVA04G27420, ONIVA11G09120, ONIVA12G17370, ONIVA06G12350, ONIVA02G32430, ONIVA05G06970, ONIVA01G52140, ONIVA02G02640, ONIVA01G38490, ONIVA10G13440, ONIVA05G26900, ONIVA02G38620,
ONIVA11G12270, ONIVA09G10820, ONIVA01G23760, ONIVA05G07960, ONIVA11G09750, ONIVA01G31330, ONIVA10G19420, ONIVA04G26480, ONIVA03G28250, ONIVA06G08950, ONIVA11G08760, ONIVA03G34590, ONIVA04G09720, ONIVA09G17190, ONIVA05G29810, ONIVA07G02300, ONIVA01G29940, ONIVA06G27640, ONIVA04G00650, ONIVA02G01050, ONIVA01G08180, ONIVA12G14830, ONIVA08G02690, ONIVA04G14840, ONIVA04G23960,
ONIVA04G22580, ONIVA05G21280, ONIVA01G04460, ONIVA05G28530, ONIVA02G26330, ONIVA08G18850, ONIVA11G17960, ONIVA08G02960, ONIVA11G12740, ONIVA01G11720, ONIVA01G03040, ONIVA01G40270, ONIVA09G04650, ONIVA09G03940, ONIVA01G05050, ONIVA10G14990, ONIVA05G25690, ONIVA03G01870, ONIVA10G16810, ONIVA03G38040, ONIVA07G00400, ONIVA04G26900, ONIVA05G26170, ONIVA02G16430, ONIVA05G24760,
ONIVA04G29920, ONIVA01G06270, ONIVA03G10610, ONIVA05G23420, ONIVA06G18090, ONIVA11G10620, ONIVA02G00190, ONIVA09G15180, ONIVA03G09050, ONIVA05G28640, ONIVA06G02080, ONIVA02G22290, ONIVA02G38540, ONIVA08G03500, ONIVA08G14810, ONIVA05G20410, ONIVA03G30850, ONIVA06G22550, ONIVA10G13940, ONIVA06G11610, ONIVA04G27490, ONIVA05G28080, ONIVA04G26940, ONIVA06G02590, ONIVA01G50900,
ONIVA01G16340, ONIVA08G02640, ONIVA08G04590, ONIVA05G11010, ONIVA06G00320, ONIVA05G06180, ONIVA01G41700, ONIVA04G18580, ONIVA03G35810, ONIVA08G03550, ONIVA12G12980, ONIVA07G04140, ONIVA02G02570, ONIVA07G04770, ONIVA01G12390, ONIVA01G41610, ONIVA01G11750, ONIVA08G26820, ONIVA04G07950, ONIVA04G19350, ONIVA10G03220, ONIVA03G32110, ONIVA03G34430, ONIVA04G00960, ONIVA08G24580,
ONIVA12G00240, ONIVA07G18820, ONIVA06G25480, ONIVA10G16800, ONIVA11G13720, ONIVA10G11080, ONIVA03G41180, ONIVA03G11650, ONIVA09G10110, ONIVA04G13270, ONIVA10G22120, ONIVA01G06490, ONIVA09G07270, ONIVA01G28300, ONIVA02G27530, EPlONIG00000000028, ONIVA10G06520, ONIVA11G11950, ONIVA03G15410, ONIVA11G08780, ONIVA04G00080, ONIVA03G12660, ONIVA04G17280, ONIVA03G14890, ONIVA05G24750,
ONIVA11G10160, ONIVA05G06740, ONIVA07G26620, ONIVA08G04940, ONIVA01G35160, ONIVA01G34690, ONIVA09G18480, ONIVA07G12050, ONIVA07G12820, ONIVA01G24990, ONIVA01G37540, ONIVA08G00120, ONIVA08G09890, ONIVA05G27660, ONIVA06G09920, ONIVA06G00250, ONIVA07G07350, ONIVA10G00470, ONIVA02G27620, ONIVA03G23310, ONIVA09G20570, ONIVA09G15660, ONIVA12G02630, ONIVA06G18910, ONIVA01G29260,
ONIVA03G37510, ONIVA08G09540, ONIVA02G18450, ONIVA07G18830, ONIVA07G02430, ONIVA07G19840, ONIVA07G01410, ONIVA02G07210, ONIVA03G18180, ONIVA01G42160, ONIVA03G19640, ONIVA06G15940, ONIVA02G21120, ONIVA04G11100, ONIVA06G00900, ONIVA04G22770, ONIVA08G01180, ONIVA06G19200, ONIVA08G09010, ONIVA10G20220, ONIVA04G08650, ONIVA05G28970, ONIVA08G24220, ONIVA12G11850, ONIVA08G06660,
ONIVA11G21220, ONIVA01G12100, ONIVA04G24430, ONIVA06G17560, ONIVA01G03130, ONIVA04G08340, ONIVA02G31510, ONIVA08G04660, EPlONIG00000001315, ONIVA06G15310, ONIVA10G02420, ONIVA09G07780, ONIVA07G11540, ONIVA03G17020, ONIVA01G43170, ONIVA11G07380, ONIVA07G04650, ONIVA06G11100, ONIVA11G17540, ONIVA08G15850, ONIVA03G06510, ONIVA06G16150, ONIVA03G41220, ONIVA04G08450, ONIVA01G02300,
ONIVA01G51490, ONIVA10G02670, ONIVA08G18710, ONIVA04G08370, ONIVA02G35030, ONIVA11G12960, ONIVA03G15210, ONIVA09G12260, ONIVA06G16450, ONIVA09G14260, ONIVA07G02130, ONIVA12G00200, ONIVA08G01510, ONIVA06G30150, ONIVA12G18540, ONIVA03G26530, ONIVA02G33940, ONIVA09G15890, ONIVA12G00790, ONIVA01G26160, ONIVA12G08240, ONIVA11G05580, ONIVA01G40800, ONIVA05G13970, ONIVA08G03700,
ONIVA01G45130, ONIVA05G01270, ONIVA05G16630, ONIVA11G17040, ONIVA06G29760, ONIVA11G09800, ONIVA09G18700, ONIVA02G05480, ONIVA09G01220, ONIVA05G14620, ONIVA08G18430, ONIVA12G17050, ONIVA09G12080, ONIVA11G02200, ONIVA03G12610, ONIVA03G20210, ONIVA10G08420, ONIVA12G07830, ONIVA05G10380, ONIVA10G17420, ONIVA01G50970, ONIVA10G05120, ONIVA05G05470, ONIVA03G19750, ONIVA10G19630,
ONIVA07G17980, ONIVA05G02050, ONIVA01G42340, ONIVA07G22630, ONIVA10G18170, ONIVA06G29170, ONIVA07G21410, ONIVA06G24100, ONIVA06G11930, ONIVA01G05970, ONIVA06G25290, ONIVA07G16030, ONIVA02G26280, ONIVA02G22940, ONIVA02G33100, ONIVA03G11820, ONIVA06G22300, ONIVA02G12720, ONIVA10G21830, ONIVA05G22510, ONIVA03G09030, ONIVA07G05720, ONIVA11G20050, ONIVA01G09850, ONIVA06G08980,
ONIVA01G46510, ONIVA01G37950, ONIVA10G01290, ONIVA01G49780, ONIVA02G02790, ONIVA05G05960, ONIVA07G18070, ONIVA01G06850, ONIVA06G14610, ONIVA02G31090, ONIVA08G20490, ONIVA10G22190, ONIVA02G18430, ONIVA02G35900, ONIVA05G05790, ONIVA10G09440, ONIVA07G02640, ONIVA04G27150, ONIVA10G19070, ONIVA04G13830, ONIVA05G03170, ONIVA06G05450, ONIVA09G04820, ONIVA07G06480, ONIVA01G32020,
ONIVA12G01120, EPlONIG00000001886, ONIVA03G14200, ONIVA04G16420, ONIVA01G27610, ONIVA04G03620, EPlONIG00000001777, ONIVA11G16650, ONIVA03G18820, ONIVA04G08580, ONIVA11G22590, ONIVA02G16030, ONIVA03G30190, ONIVA04G19910, ONIVA09G08180, ONIVA04G19430, ONIVA01G29350, ONIVA01G29460, ONIVA12G02590, ONIVA10G15810, ONIVA06G24070, ONIVA05G15560, ONIVA05G16920, ONIVA02G32860, ONIVA09G09600,
ONIVA10G15760, ONIVA02G23700, ONIVA10G18660, ONIVA07G18970, ONIVA06G00540, ONIVA03G22010, ONIVA05G20610, ONIVA10G12560, ONIVA05G22770, ONIVA09G19310, ONIVA03G16730, ONIVA08G07460, ONIVA03G43520, ONIVA02G24970, ONIVA03G41470, ONIVA06G30070, ONIVA03G03560, ONIVA06G17530, ONIVA03G41100, ONIVA02G11480, ONIVA09G20680, ONIVA06G13320, ONIVA02G38580, ONIVA10G03040, ONIVA02G35300,
ONIVA06G24460, ONIVA05G21620, ONIVA07G15440, ONIVA03G42300, ONIVA09G10960, ONIVA10G13030, ONIVA04G19750, ONIVA06G03840, ONIVA07G06800, ONIVA02G11600, ONIVA09G07910, ONIVA09G18730, ONIVA07G00590, ONIVA08G17500, ONIVA07G04060, ONIVA01G47950, ONIVA08G12840, ONIVA03G21410, ONIVA03G38060, ONIVA03G03200, ONIVA03G41150, ONIVA02G09480, ONIVA06G03000, ONIVA04G07100, ONIVA02G08810,
ONIVA05G26130, ONIVA08G22290, ONIVA01G51530, ONIVA09G18500, ONIVA01G27910, ONIVA01G45290, ONIVA05G28830, ONIVA06G23830, ONIVA06G04140, ONIVA02G06000, ONIVA03G17690, ONIVA01G46930, ONIVA07G22740, ONIVA03G35150, ONIVA06G15800, ONIVA01G02630, ONIVA11G01910, ONIVA02G11490, ONIVA11G21730, ONIVA04G29350, ONIVA03G13700, ONIVA08G15290, ONIVA03G18410, ONIVA12G02570, ONIVA02G26560,
ONIVA05G06160, ONIVA01G32490, ONIVA08G19950, ONIVA10G21140, ONIVA12G15540, ONIVA10G13380, ONIVA02G10290, ONIVA05G14510, ONIVA09G14250, ONIVA01G35090, ONIVA04G06510, ONIVA10G13360, ONIVA03G22650, ONIVA11G03830, ONIVA05G04320, ONIVA10G00180, ONIVA05G08240, ONIVA07G15530, ONIVA02G21500, ONIVA09G07250, ONIVA08G12180, ONIVA03G01690, ONIVA06G01090, ONIVA08G14940, ONIVA06G14580,
ONIVA02G28540, ONIVA01G30210, ONIVA04G24070, ONIVA02G34090, ONIVA05G17880, ONIVA07G16750, ONIVA02G06870, ONIVA11G17400, ONIVA01G02880, ONIVA10G22000, ONIVA08G22090, ONIVA01G28360, ONIVA02G17380, ONIVA02G30140, ONIVA02G23030, ONIVA08G02480, ONIVA06G09190, ONIVA12G17070, ONIVA03G08220, ONIVA03G28370, ONIVA01G11140, ONIVA03G04750, ONIVA11G04220, ONIVA05G26780, ONIVA07G08410
